Organism: Alternaria alternata. Proteins placed by automatic annotation (unreviewed entries).

Other members. Genes: CC77DRAFT_1097923 (A0A177DCP0), CC77DRAFT_1031894 (A0A177DKK7), CC77DRAFT_867925 (A0A177DPH5), CC77DRAFT_952110 (A0A177E1T8)

Pathway: cellulose degradation (glycan metabolism) in Alternaria alternata.
